Organism: Malus domestica
Source: MapMan bin assignment (PLAZA 5.0)

Component DDR (4):
MD08G1131900, MD09G1085300, MD14G1191000, MD06G1185100

Component DDW (1):
MD15G1138200

MapMan bin: Chromatin organisation > nucleosome remodeling > ISWI chromatin remodeling complexes > ISWI-CDD complex
Identifier: 12.4.2.4
Parent bin: Chromatin organisation > nucleosome remodeling > ISWI chromatin remodeling complexes
Child terms with annotated genes: Chromatin organisation > nucleosome remodeling > ISWI chromatin remodeling complexes > ISWI-CDD complex > component DDR (4); Chromatin organisation > nucleosome remodeling > ISWI chromatin remodeling complexes > ISWI-CDD complex > component DDW (1)
